Organism: Nocardioides scoriae. Proteins placed by automatic annotation (unreviewed entries).

Sub-pathway: CDP-diacylglycerol from sn-glycerol 3-phosphate
Step 3 of 3: phosphatidate cytidylyltransferase (EC 2.7.7.41). Genes: SAMN04488570_3852 (A0A1H1YHN0)
  a 1,2-diacyl-sn-glycero-3-phosphate + CTP + H(+) = a CDP-1,2-diacyl-sn-glycerol + diphosphate [RHEA:16229]

Pathway: CDP-diacylglycerol biosynthesis (phospholipid metabolism) in Nocardioides scoriae.
